Nitrate reduction (assimilation) in Pseudomonas mucidolens

Class: Nitrogen metabolism. Proteins placed by automatic annotation (unreviewed entries).

Other members. Genes: SAMN05216202_3008 (A0A1H2N6U1)
